Pathway: Flagellar assembly - Sphaerotilus sulfidivorans
KEGG pathway snn02040
Organism: Sphaerotilus sulfidivorans (Prokaryotes > Bacteria > Betaproteobacteria > Sphaerotilus)
Projected from a reference pathway through KEGG orthologs, so not all of it need apply to this organism.
Class: Cellular Processes > Cell motility

[Genes]
  fliE (EWH46_13565): flagellar hook-basal body complex protein FliE [K02408]
  fliF (EWH46_13560): flagellar basal body M-ring protein FliF [K02409]
  fliG (EWH46_13555): flagellar motor switch protein FliG [K02410]
  EWH46_13550: flagellar assembly protein FliH [K02411]
  fliI (EWH46_13545): flagellar protein export ATPase FliI [K02412; EC 7.4.2.8]
  EWH46_13540: hypothetical protein [K02413]
  EWH46_13535: flagellar hook-length control protein FliK [K02414]
  EWH46_13530: flagellar basal body-associated FliL family protein [K02415]
  fliM (EWH46_13525): flagellar motor switch protein FliM [K02416]
  fliN (EWH46_13520): flagellar motor switch protein FliN [K02417]
  fliO (EWH46_13515): flagellar biosynthetic protein FliO [K02418]
  fliP (EWH46_13510): flagellar biosynthesis protein FliP [K02419]
  fliQ (EWH46_13505): flagellar biosynthesis protein FliQ [K02420]
  fliR (EWH46_13500): flagellar biosynthetic protein FliR [K02421]
  flhA (EWH46_11430): flagellar biosynthesis protein FlhA [K02400]
  flhB (EWH46_11435): flagellar biosynthesis protein FlhB [K02401]
  flgA (EWH46_04910): flagellar basal body P-ring formation protein FlgA [K02386]
  flgB (EWH46_04915): flagellar basal body rod protein FlgB [K02387]
  flgC (EWH46_04920): flagellar basal body rod protein FlgC [K02388]
  EWH46_04925: flagellar hook assembly protein FlgD [K02389]
  EWH46_04930: flagellar hook protein FlgE [K02390]
  flgF (EWH46_04935): flagellar basal-body rod protein FlgF [K02391]
  flgG (EWH46_04940): flagellar basal-body rod protein FlgG [K02392]
  EWH46_04945: flagellar basal body L-ring protein FlgH [K02393]
  EWH46_04950: flagellar basal body P-ring protein FlgI [K02394]
  flgJ (EWH46_04955): flagellar assembly peptidoglycan hydrolase FlgJ [K02395]
  flgK (EWH46_04960): flagellar hook-associated protein FlgK [K02396]
  flgL (EWH46_04965): flagellar hook-associated protein 3 [K02397]
  EWH46_01030: hypothetical protein [K02406]
  EWH46_13595: flagellin FliC [K02406]
  EWH46_13590: flagellar hook protein [K02407]
  fliS (EWH46_13580): flagellar export chaperone FliS [K02422]
  EWH46_13575: flagellar protein FliT [K02423]
  motA (EWH46_13635): flagellar motor stator protein MotA [K02556]
  motB (EWH46_13640): motility protein MotB [K02557]
  EWH46_14665: OmpA family protein [K02557]
  EWH46_04440: hypothetical protein [K02557]
  flgM (EWH46_04905): flagellar biosynthesis anti-sigma factor FlgM [K02398]
  rpoD (EWH46_05220): RNA polymerase sigma factor RpoD [K03086]
  flhD (EWH46_13610): flagellar transcriptional regulator FlhD [K02403]
  flhC (EWH46_13615): flagellar transcriptional regulator FlhC [K02402]
  rpoN (EWH46_17080): RNA polymerase sigma-54 factor [K03092]
  EWH46_11415: RNA polymerase sigma factor FliA [K02405]
